One subsystem of Gut microbiome atlas model msp_1999, a genome-scale metabolic model of unclassified ML615J-28 Tenericutes (metagenomic species pangenome msp_1999): 3 reactions.
The model file names no subsystems; reactions are grouped by the subsystem or pathway that their identifiers have in BiGG, VMH, KEGG or MetaCyc, so a group may be only a fragment of its pathway.

1. rxn06926, EC 1.18.6.1
   H2O + ATP + H+ + Ethyne + Reducedferredoxin <-> ADP + Phosphate + Ethylene + Oxidizedferredoxin  (cytosol)

2. trans-3-Chloro-2-propene-1-ol:NAD+ oxidoreductase, EC 1.1.1.1
   NAD + trans-3-Chloro-2-propene-1-ol <-> NADH + H+ + 3-Chloroallyl aldehyde  (cytosol)

3. cis-3-Chloro-2-propene-1-ol:NAD+ oxidoreductase, EC 1.1.1.1
   NAD + cis-3-Chloro-2-propene-1-ol <-> NADH + H+ + cis-3-Chloroallyl aldehyde  (cytosol)

Subsystem: Chloroalkane and chloroalkene degradation